A KEGG organism pathway
Organism: Chryseobacterium lactis (Prokaryotes > Bacteria > Bacteroidota > Chryseobacterium)
The steps and any description are KEGG's general ones. This genome's genes are matched to them by orthology.

Reaction sequence 1:
Step 1: L-Serine => O-Acetyl-L-serine. L-Serine + Acetyl-CoA <=> O-Acetyl-L-serine + CoA (R00586, EC 2.3.1.30). Catalysed by serine O-acetyltransferase: EG342_07155, EG342_18130.
Step 2: O-Acetyl-L-serine + Hydrogen sulfide => L-Cysteine. O-Acetyl-L-serine + Hydrogen sulfide <=> L-Cysteine + Acetate (R00897, EC 2.5.1.47). Catalysed by cysteine synthase: cysK (EG342_18135).

Reaction sequence 2 (genes listed for only part of it):
Step 1: Sulfate <=> Adenylyl sulfate. ATP + Sulfate <=> Diphosphate + Adenylyl sulfate (R00529, EC 2.7.7.4). Catalysed by sulfate adenylyltransferase subunit 1: EG342_18125; sulfate adenylyltransferase subunit 2: cysD (EG342_18120).
Step 2: Adenylyl sulfate => 3'-Phosphoadenylyl sulfate. Reaction R00509. No gene is listed for this step.
Step 3: 3'-Phosphoadenylyl sulfate => Sulfite. Thioredoxin + 3'-Phosphoadenylyl sulfate <=> Thioredoxin disulfide + Sulfite + Adenosine 3',5'-bisphosphate (R02021, EC 1.8.4.8). Catalysed by phosphoadenosine phosphosulfate reductase: EG342_18115.
Step 4: Sulfite <=> Hydrogen sulfide. Hydrogen sulfide + 3 NADP+ + 3 H2O <=> Sulfite + 3 NADPH + 3 H+ (R00858, EC 1.8.1.2). Catalysed by sulfite reductase (NADPH) flavoprotein alpha-component: EG342_18145; sulfite reductase (NADPH) hemoprotein beta-component: EG342_18150.

Further reactions:
* Thiosulfate => Tetrathionate. 2 Thiosulfate + Decylubiquinone <=> Tetrathionate + Decylubiquinol (R07177, EC 1.8.5.2). Catalysed by thiosulfate dehydrogenase (quinone): EG342_23395.
* 3'-Phosphoadenylyl sulfate => Adenylyl sulfate. 3'-Phosphoadenylyl sulfate + H2O <=> Adenylyl sulfate + Orthophosphate (R00508, EC 3.1.3.7). Catalysed by bifunctional oligoribonuclease and PAP phosphatase NrnA: EG342_02900.
* O-Succinyl-L-homoserine + Hydrogen sulfide => Succinate + L-Homocysteine. O-Succinyl-L-homoserine + Hydrogen sulfide <=> L-Homocysteine + Succinate (R01288, EC 2.5.1.-). Catalysed by O-succinylhomoserine sulfhydrylase: EG342_08285.
* Thiosulfate => Sulfite. Thiosulfate + Cyanide ion <=> Sulfite + Thiocyanate (R01931, EC 2.8.1.1). Catalysed by thiosulfate/3-mercaptopyruvate sulfurtransferase: EG342_05980; thiosulfate sulfurtransferase: EG342_04360, EG342_12930.
* L-Homoserine => O-Succinyl-L-homoserine. Succinyl-CoA + L-Homoserine <=> CoA + O-Succinyl-L-homoserine (R01777, EC 2.3.1.46). Catalysed by homoserine O-acetyltransferase/O-succinyltransferase: EG342_08275.

The pathway described above: Sulfur metabolism - Chryseobacterium lactis
KEGG pathway clac00920
Class: Metabolism > Energy metabolism

Sulfur is an essential element for life and the metabolism of organic sulfur compounds plays an important role in the global sulfur cycle. Sulfur occurs in various oxidation states ranging from +6 in sulfate to -2 in sulfide (H2S). Sulfate reduction can occur in both an energy consuming assimilatory pathway and an energy producing dissimilatory pathway. The assimilatory pathway, which is found in a wide range of organisms, produces reduced sulfur compounds for the biosynthesis of S-containing amino acids and does not lead to direct excretion of sulfide. In the dissimilatory pathway, which is restricted to obligatory anaerobic bacterial and archaeal lineages, sulfate (or sulfur) is the terminal electron acceptor of the respiratory chain producing large quantities of inorganic sulfide. Both pathways start from the activation of sulfate by reaction with ATP to form adenylyl sulfate (APS). In the assimilatory pathway APS is converted to 3'-phosphoadenylyl sulfate (PAPS) and then reduced to sulfite, and sulfite is further reduced to sulfide by the assimilatory sulfite reductase. In the dissimilatory pathway APS is directly reduced to sulfite, and sulfite is further reduced to sulfide by the dissimilatory sulfite reductase. The capacity for oxidation of sulfur is quite widespread among bacteria and archaea, comprising phototrophs and chemolithoautotrophs. The SOX (sulfur-oxidation) system is a well-known sulfur oxidation pathway and is found in both photosynthetic and non-photosynthetic sulfur-oxidizing bacteria. Green sulfur bacteria and purple sulfur bacteria carry out anoxygenic photosynthesis with reduced sulfur compounds such as sulfide and elemental sulfur, as well as thiosulfate (in some species with the SOX system), as the electron donor for photoautotrophic growth. In some chemolithoautotrophic sulfur oxidizers (such as Thiobacillus denitrificans), it has been suggested that dissimilatory sulfur reduction enzymes operate in the reverse direction, forming a sulfur oxidation pathway from sulfite to APS and then to sulfate.

Modules complete in this genome:
* Cysteine biosynthesis, serine => cysteine (M00021)
